D-alanine biosynthesis in Leptolinea tardivitalis

Class: Amino-acid biosynthesis. Proteins placed by automatic annotation (unreviewed entries).

Sub-pathway: D-alanine from L-alanine
Step 1 of 1: alanine racemase (EC 5.1.1.1). Genes: ADM99_10435 (A0A0P6WYT8)
  L-alanine = D-alanine [RHEA:20249]
